AMP biosynthesis via de novo pathway in Methanotorris igneus Kol 5

Class: Purine metabolism. Proteins placed by automatic annotation (unreviewed entries).

Sub-pathway: AMP from IMP
Step 1 of 2: adenylosuccinate synthase (EC 6.3.4.4). Genes: purA (Metig_0850, F6BD33)
  IMP + L-aspartate + GTP = N(6)-(1,2-dicarboxyethyl)-AMP + GDP + phosphate + 2 H(+) [RHEA:15753]
Step 2 of 2: adenylosuccinate lyase (EC 4.3.2.2). Genes: Metig_1348 (F6BET6)
  (2S)-2-[5-amino-1-(5-phospho-beta-D-ribosyl)imidazole-4-carboxamido]succinate = 5-amino-1-(5-phospho-beta-D-ribosyl)imidazole-4-carboxamide + fumarate [RHEA:23920]
  N(6)-(1,2-dicarboxyethyl)-AMP = fumarate + AMP [RHEA:16853]
